One subsystem of EMBL GEMs Sciscionella marina DSM 45152, a genome-scale metabolic model of Sciscionella marina DSM 45152: 5 reactions and 2 genes.
The model file names no subsystems; reactions are grouped by the subsystem or pathway that their identifiers have in BiGG, VMH, KEGG or MetaCyc, so a group may be only a fragment of its pathway.

reaction | equation | compartment | EC | gene rule | PMID
DCPDPS | Farnesyl diphosphate + 7 Isopentenyl diphosphate -> 7 Diphosphate + (E,E,E,E,E,E,E,Z,Z) Decaprenyl diphosphate | cytosol | - | - | -
UDPDPS2 | Isopentenyl diphosphate + (E,E,E,E,E,E,E,Z,Z) Decaprenyl diphosphate -> Diphosphate + Undecaprenyl diphosphate | cytosol | - | WP_020498106.1 | -
Decaprenyl synthase | Farnesyl diphosphate + 7 Isopentenyl diphosphate -> 7 Diphosphate + All trans Decaprenyl diphosphate | cytosol | 2.5.1.91 | - | -
Undecaprenyl-diphosphate synthase | Isopentenyl diphosphate + All trans Decaprenyl diphosphate -> Diphosphate + Undecaprenyl diphosphate | cytosol | - | WP_020498106.1 | -
2C-methyl-D-erythritol 2,4 cyclodiphosphate dehydratase | 2-C-methyl-D-erythritol 2,4-cyclodiphosphate + H+ -> 1-hydroxy-2-methyl-2-(E)-butenyl 4-diphosphate + H2O | cytosol | - | WP_086010808.1 | -

Subsystem: Polyprenyl Metabolism